Organism: Chenopodium quinoa
Source: MapMan bin assignment (MapMan store resource 546)

Genes assigned to this bin (2):
- aur62015708-ra
- aur62020498-ra

MapMan bin: Cytoskeleton organisation > microtubular network > microtubule dynamics > regulatory protein (SPR2) of microtubule growth pause state
Identifier: 20.1.5.4
Parent bin: Cytoskeleton organisation > microtubular network > microtubule dynamics
